A KEGG organism pathway
Organism: Plasmodium vivax (Eukaryotes > Protists > Alveolates > Apicomplexans)
Derived from the reference map by orthology, which does not show that the pathway is active here.

Reaction sequence 1 (genes listed for only part of it):
1) Malonyl-[acyl-carrier protein] => Malonyl-[acp] methyl ester. Reaction R09543. No gene is listed for this step.
2) Malonyl-[acp] methyl ester => 3-Ketoglutaryl-[acp] methyl ester. Malonyl-[acp] methyl ester + Malonyl-[acyl-carrier protein] <=> 3-Ketoglutaryl-[acp] methyl ester + CO2 + Acyl-carrier protein (R10115, EC 2.3.1.179). Catalysed by 3-oxoacyl-[acyl-carrier-protein] synthase II: PVX_114420.
3) 3-Ketoglutaryl-[acp] methyl ester => 3-Hydroxyglutaryl-[acp] methyl ester. 3-Ketoglutaryl-[acp] methyl ester + NADPH + H+ <=> 3-Hydroxyglutaryl-[acp] methyl ester + NADP+ (R10116, EC 1.1.1.100). Catalysed by 3-oxoacyl-[acyl-carrier protein] reductase: PVX_099555.
4) 3-Hydroxyglutaryl-[acp] methyl ester => Enoylglutaryl-[acp] methyl ester. 3-Hydroxyglutaryl-[acp] methyl ester <=> Enoylglutaryl-[acp] methyl ester + H2O (R10117, EC 4.2.1.59). Catalysed by 3-hydroxyacyl-[acyl-carrier-protein] dehydratase: PVX_116720.
5) Enoylglutaryl-[acp] methyl ester => Glutaryl-[acp] methyl ester. Enoylglutaryl-[acp] methyl ester + NADPH + H+ <=> Glutaryl-[acp] methyl ester + NADP+ (R10118, EC 1.3.1.10). Catalysed by enoyl-[acyl-carrier protein] reductase I: PVX_113890.
6) Glutaryl-[acp] methyl ester => 3-Ketopimeloyl-[acp] methyl ester. Glutaryl-[acp] methyl ester + Malonyl-[acyl-carrier protein] <=> 3-Ketopimeloyl-[acp] methyl ester + CO2 + Acyl-carrier protein (R10119, EC 2.3.1.179). Catalysed by 3-oxoacyl-[acyl-carrier-protein] synthase II: PVX_114420.
7) 3-Ketopimeloyl-[acp] methyl ester => 3-Hydroxypimeloyl-[acp] methyl ester. 3-Ketopimeloyl-[acp] methyl ester + NADPH + H+ <=> 3-Hydroxypimeloyl-[acp] methyl ester + NADP+ (R10120, EC 1.1.1.100). Catalysed by 3-oxoacyl-[acyl-carrier protein] reductase: PVX_099555.
8) 3-Hydroxypimeloyl-[acp] methyl ester => Enoylpimeloyl-[acp] methyl ester. 3-Hydroxypimeloyl-[acp] methyl ester <=> Enoylpimeloyl-[acp] methyl ester + H2O (R10121, EC 4.2.1.59). Catalysed by 3-hydroxyacyl-[acyl-carrier-protein] dehydratase: PVX_116720.
9) Enoylpimeloyl-[acp] methyl ester => Pimeloyl-[acyl-carrier protein] methyl ester. Enoylpimeloyl-[acp] methyl ester + NADPH + H+ <=> Pimeloyl-[acyl-carrier protein] methyl ester + NADP+ (R10122, EC 1.3.1.10). Catalysed by enoyl-[acyl-carrier protein] reductase I: PVX_113890.
10) Pimeloyl-[acyl-carrier protein] methyl ester => Pimeloyl-[acyl-carrier protein]. Reaction R09725. No gene is listed for this step.

Compounds on the reference map, across all species:
L-Lysine; Urea; Biotin; 7,8-Diaminononanoate; Pimeloyl-CoA; 8-Amino-7-oxononanoate; Malonyl-[acyl-carrier protein]; Biotinyl-CoA; Dethiobiotin; Pimelate; Biocytin; Biotinyl-5'-AMP; Holo-[carboxylase]; Malonyl-[acp] methyl ester; Pimeloyl-[acyl-carrier protein]; Pimeloyl-[acyl-carrier protein] methyl ester; 3-Ketoglutaryl-[acp] methyl ester; 3-Hydroxyglutaryl-[acp] methyl ester; Enoylglutaryl-[acp] methyl ester; Glutaryl-[acp] methyl ester; 3-Ketopimeloyl-[acp] methyl ester; 3-Hydroxypimeloyl-[acp] methyl ester; Enoylpimeloyl-[acp] methyl ester; Bisnorbiotin; Tetranorbiotin; Biotin sulfoxide; Biotin sulfone; Long-chain acyl-[acyl-carrier protein]

Name of this pathway: Biotin metabolism - Plasmodium vivax
KEGG pathway pvx00780
Class: Metabolism > Metabolism of cofactors and vitamins

Biotin (vitamin H or vitamin B7) is the essential cofactor of biotin-dependent carboxylases, such as pyruvate carboxylase and acetyl-CoA carboxylase. Mammals cannot synthesize biotin, while in bacteria, fungi, and plants it is synthesized from pimelate thioester through different pathways. In E. coli and many organisms, pimelate thioester is derived from malonyl-ACP. The pathway starts with the methylation to malonyl-ACP methyl ester, followed by the fatty acid chain elongation cycle to form pimeloyl-ACP methyl ester, which is then demethylated to form pimeloyl-ACP. Pimeloyl-ACP is converted to biotin through the final four steps in the biotin bicyclic ring assembly, which are conserved among biotin-producing organisms. In B. subtilis, biotin is derived from pimeloyl-ACP formed by oxidative cleavage of long-chain acyl-ACPs. Some bacteria synthesize biotin from pimeloyl-CoA derived from pimelate. Biotin is covalently attached to biotin-dependent carboxylase by biotin protein ligase, also known as holocarboxylase synthase in mammals, to form an active holocarboxylase. After degradation of the biotinylated carboxylase into biocytin, it is further degraded by biotinidase to release free biotin, which is recycled in holocarboxylase synthesis. Biotin is catabolized by beta-oxidation of the valeric acid side chain or oxidation of sulfur in the heterocyclic ring.
